Organism: Halalkalibacter nanhaiisediminis. Proteins placed by automatic annotation (unreviewed entries).

Sub-pathway: UDP-alpha-D-glucuronate from UDP-alpha-D-glucose
Step 1 of 1: UDP-glucose 6-dehydrogenase (EC 1.1.1.22). Genes: IQ10_03283 (A0A562QB84), IQ10_02895 (A0A562QD43), IQ10_00299 (A0A562QUR6)
  UDP-alpha-D-glucose + 2 NAD(+) + H2O = UDP-alpha-D-glucuronate + 2 NADH + 3 H(+) [RHEA:23596]

Pathway: UDP-alpha-D-glucuronate biosynthesis (nucleotide-sugar biosynthesis) in Halalkalibacter nanhaiisediminis.
